A KEGG organism pathway
Organism: Achromobacter aegrifaciens (Prokaryotes > Bacteria > Betaproteobacteria > Achromobacter)
The steps and any description are KEGG's general ones. This genome's genes are matched to them by orthology.

## Reactions
* Chloroacetaldehyde => Chloroacetic acid. Chloroacetaldehyde + NAD+ + H2O <=> Chloroacetic acid + NADH + H+ (R05286, EC 1.2.1.3). Catalysed by aldehyde dehydrogenase (NAD+): RA224_19860, RA224_30370.
* Chloroacetic acid => Glycolate. Chloroacetic acid + H2O <=> Glycolate + Hydrochloric acid (R05287, EC 3.8.1.3). Catalysed by haloacetate dehalogenase: RA224_31000.
* trans-3-Chloro-2-propene-1-ol => trans-3-Chloroallyl aldehyde. trans-3-Chloro-2-propene-1-ol + NAD+ <=> trans-3-Chloroallyl aldehyde + NADH + H+ (R05233, EC 1.1.1.1). Catalysed by alcohol dehydrogenase: RA224_07870; S-(hydroxymethyl)glutathione dehydrogenase / alcohol dehydrogenase: RA224_01345; alcohol dehydrogenase, propanol-preferring: adhP (RA224_07515), RA224_08540, RA224_11650, RA224_16650.
* trans-3-Chloroallyl aldehyde => trans-3-Chloroacrylic acid. trans-3-Chloroallyl aldehyde + H2O <=> trans-3-Chloroacrylic acid + 2 H+ (R05237, EC 1.2.1.3). Catalysed by aldehyde dehydrogenase (NAD+): RA224_19860, RA224_30370.
* cis-3-Chloro-2-propene-1-ol => cis-3-Chloroallyl aldehyde. cis-3-Chloro-2-propene-1-ol + NAD+ <=> cis-3-Chloroallyl aldehyde + NADH + H+ (R05234, EC 1.1.1.1). Catalysed by alcohol dehydrogenase: RA224_07870; S-(hydroxymethyl)glutathione dehydrogenase / alcohol dehydrogenase: RA224_01345; alcohol dehydrogenase, propanol-preferring: adhP, RA224_08540, RA224_11650, RA224_16650.
* cis-3-Chloroallyl aldehyde => cis-3-Chloroacrylic acid. cis-3-Chloroallyl aldehyde + H2O <=> cis-3-Chloroacrylic acid + 2 H+ (R05238, EC 1.2.1.3). Catalysed by aldehyde dehydrogenase (NAD+): RA224_19860, RA224_30370.

## Other genes on the map
* RA224_28070: HAD-IA family hydrolase

The pathway described above: Chloroalkane and chloroalkene degradation - Achromobacter aegrifaciens
KEGG pathway aaeg00625
Class: Metabolism > Xenobiotics biodegradation and metabolism
